AGORA2 Pseudomonas psychrophila RGCB 166: Plant polysaccharide degradation
Organism: Pseudomonas psychrophila RGCB 166
3 reactions and 1 gene.
Reactions are grouped by the subsystem they have in other AGORA2 strains.

- Water + Melibiose -> D-Galactose + D-glucose in the cytoplasm. a-galactosidase (melibiose) (EC 3.2.1.22), encoded by TU76_RS13960.
- Water + Stachyose <-> D-Galactose + Raffinose in the cytoplasm. a-galactosidase (stachyose) (EC 3.2.1.22), encoded by TU76_RS13960.
- Water + Raffinose -> D-Galactose + Sucrose in the cytoplasm. Raffinose galactohydrolase (EC 3.2.1.22), encoded by TU76_RS13960.